1-deoxy-D-xylulose 5-phosphate biosynthesis in Streptomyces collinus Tu 365

Class: Metabolic intermediate biosynthesis. Proteins placed by automatic annotation (unreviewed entries).

Sub-pathway: 1-deoxy-D-xylulose 5-phosphate from D-glyceraldehyde 3-phosphate and pyruvate
Step 1 of 1: 1-deoxy-D-xylulose-5-phosphate synthase (EC 2.2.1.7). Genes: dxs (B446_28225, S5UYS1), dxs (B446_29710, S5UZI2), dxs (B446_30870, S5V077)
  D-glyceraldehyde 3-phosphate + pyruvate + H(+) = 1-deoxy-D-xylulose 5-phosphate + CO2 [RHEA:12605]
